Organism: Paracoccus alcaliphilus. Proteins placed by automatic annotation (unreviewed entries).

Member: 3-hydroxyisobutyrate dehydrogenase (EC 1.1.1.31). Genes: SAMN04489859_101823 (A0A1H8JNQ7)
  3-hydroxy-2-methylpropanoate + NAD(+) = 2-methyl-3-oxopropanoate + NADH + H(+) [RHEA:17681]

Pathway: L-valine degradation (amino-acid degradation) in Paracoccus alcaliphilus.
